Pathway: Cyanoamino acid metabolism - Muriicola soli
KEGG pathway mur00460
Organism: Muriicola soli (Prokaryotes > Bacteria > Bacteroidota > Muriicola)
Projected from a reference pathway through KEGG orthologs, so not all of it need apply to this organism.
Class: Metabolism > Metabolism of other amino acids

Reactions
alpha-Aminopropiononitrile => Alanine. alpha-Aminopropiononitrile + 2 H2O <=> Alanine + Ammonia (R03542, EC 3.5.5.1). Catalysed by nitrilase: EQY75_00570.
gamma-Amino-gamma-cyanobutanoate => Glutamate. gamma-Amino-gamma-cyanobutanoate + 2 H2O <=> Glutamate + Ammonia (R01887, EC 3.5.5.1). Catalysed by nitrilase: EQY75_00570.
L-Asparagine => L-Aspartate. L-Asparagine + H2O <=> L-Aspartate + Ammonia (R00485, EC 3.5.1.1). Catalysed by L-asparaginase: EQY75_01085.
3-Cyano-L-alanine => gamma-Glutamyl-beta-cyanoalanine. 3-Cyano-L-alanine + L-Glutamate <=> gamma-Glutamyl-beta-cyanoalanine + H2O (R03970, EC 2.3.2.2). Catalysed by gamma-glutamyltranspeptidase / glutathione hydrolase: ggt (EQY75_05905).
3-Aminopropiononitrile => gamma-Glutamyl-beta-aminopropiononitrile. 3-Aminopropiononitrile + L-Glutamate <=> gamma-Glutamyl-beta-aminopropiononitrile + H2O (R03971, EC 2.3.2.2). Catalysed by gamma-glutamyltranspeptidase / glutathione hydrolase: ggt.
Dhurrin => (S)-4-Hydroxymandelonitrile. Dhurrin + H2O <=> (S)-4-Hydroxymandelonitrile + beta-D-Glucose (R10035, EC 3.2.1.21). Catalysed by beta-glucosidase: EQY75_07710, EQY75_09440.
Glycine <=> L-Serine. 5,10-Methylenetetrahydrofolate + Glycine + H2O <=> Tetrahydrofolate + L-Serine (R00945, EC 2.1.2.1). Catalysed by glycine hydroxymethyltransferase: EQY75_07280.
Prunasin => Mandelonitrile. Prunasin + H2O <=> Mandelonitrile + D-Glucose (R02558, EC 3.2.1.21). Catalysed by beta-glucosidase: EQY75_07710, EQY75_09440.
Amygdalin => Prunasin. Prunasin + D-Glucose <=> Amygdalin + H2O (R02985, EC 3.2.1.21). Catalysed by beta-glucosidase: EQY75_07710, EQY75_09440.
Lotaustralin => (2R)-2-Hydroxy-2-methylbutanenitrile. Lotaustralin + H2O <=> (2R)-2-Hydroxy-2-methylbutanenitrile + beta-D-Glucose (R10039, EC 3.2.1.21). Catalysed by beta-glucosidase: EQY75_07710, EQY75_09440.
Linamarin => Acetone cyanohydrin. Linamarin + H2O <=> Acetone cyanohydrin + beta-D-Glucose (R10040, EC 3.2.1.21). Catalysed by beta-glucosidase: EQY75_07710, EQY75_09440.
